Upstream protein: TGM2
Organism: Homo sapiens
Modification: phosphorylation
Evidence: text mining, prediction, high-throughput screens or automatic expansion of pathway diagrams; not curated as such by hand; the effect may be indirect
Protein name: Protein-glutamine gamma-glutamyltransferase 2

Proteins and sites reported downstream:
PXN: Ser178 [REACH]
RB1: Ser780 [REACH, RLIMS-P; PMID 17478427]
RELA: Ser536 [REACH; PMID 22130737, 28840829, 29072680]
TP53: Ser15 [RLIMS-P; PMID 16313886]